Pentose phosphate pathway in Haemophilus ducreyi 35000HP

Genome GCF_000007945.1 (Gammaproteobacteria); 7 of 8 orthologous groups present.

- Zwf, Glucose-6-phosphate dehydrogenase (COG0364; EC 1.1.1.49): HD_RS03435 (WP_010944781.1, 495 aa)
- Pgl, 6-phosphogluconolactonase (COG0363; EC 3.1.1.31): HD_RS03430 (WP_010944780.1, 233 aa), HD_RS07595 (WP_010945620.1, 267 aa)
- Gnd, 6-phosphogluconate dehydrogenase (COG0362; EC 1.1.1.44): HD_RS03420 (WP_010944778.1, 484 aa)
- Rpe, Ribulose-5-phosphate 3-epimerase (COG0036; EC 5.1.3.1): HD_RS07905 (WP_010945677.1, 224 aa)
- RpiA, Ribose 5-phosphate isomerase A (COG0120; EC 5.3.1.6): HD_RS00780 (WP_010944246.1, 219 aa)
- TktA, Transketolase (COG0021; EC 2.2.1.1): HD_RS07035 (WP_010945511.1, 665 aa)
- TalB, Transaldolase (COG0176; EC 2.2.1.2): HD_RS01245 (WP_010944341.1, 315 aa)
Not found in this genome: RpiB (COG0698)
